MapMan bin: Cell wall organisation > pectin > homogalacturonan > biosynthesis > GAUT1:GAUT7 galacturonosyltransferase heterodimer > component GAUT1
Species: Triticum dicoccoides
Database: MapMan bin assignment (PLAZA 5.0)
Identifier: 21.3.1.1.1.1
Parent bin: Cell wall organisation > pectin > homogalacturonan > biosynthesis > GAUT1:GAUT7 galacturonosyltransferase heterodimer

Genes assigned to this bin (4):
TRIDC4BG004900 LOC119302595 LOC119311271 LOC119287039
